Glyoxylate cycle in Hordeum vulgare subsp. vulgare

Class: Carbohydrate metabolism. Proteins placed by automatic annotation (unreviewed entries).

Sub-pathway: (S)-malate from isocitrate
Step 1 of 2: isocitrate lyase (EC 4.1.3.1). Genes: F2CWQ8, F2DGS3, LOC123429919 (A0A8I6XFM0)
  D-threo-isocitrate = glyoxylate + succinate [RHEA:13245]
Step 2 of 2: malate synthase (EC 2.3.3.9). Genes: F2CZV8, LOC123427059 (A0A8I6X558)
  glyoxylate + acetyl-CoA + H2O = (S)-malate + CoA + H(+) [RHEA:18181]
